# Carbon fixation pathways in prokaryotes - Shewanella piezotolerans
KEGG pathway swp00720
Organism: Shewanella piezotolerans (Prokaryotes > Bacteria > other Gammaproteobacteria > Shewanella)
Derived from the reference map by orthology, which does not show that the pathway is active here.
Class: Metabolism > Energy metabolism

## Phosphate acetyltransferase-acetate kinase pathway, acetyl-CoA => acetate (module M00579, complete in this genome)
1) Acetyl-CoA <=> Acetyl phosphate. Acetyl-CoA + Orthophosphate <=> CoA + Acetyl phosphate (R00230, EC 2.3.1.8). Catalysed by phosphate acetyltransferase: swp_1948.
2) Acetyl phosphate <=> Acetate. ATP + Acetate <=> ADP + Acetyl phosphate (R00315, EC 2.7.2.1). Catalysed by acetate kinase: swp_1949.

## Reductive citrate cycle (Arnon-Buchanan cycle) (module M00173, partly present)
1) Acetyl-CoA => Pyruvate. Reaction R01196 or R10866. No gene is listed for this step.
2) Pyruvate => Phosphoenolpyruvate. ATP + Pyruvate + H2O <=> AMP + Phosphoenolpyruvate + Orthophosphate (R00199, EC 2.7.9.2). Catalysed by pyruvate, water dikinase: swp_1851.
3) Phosphoenolpyruvate => Oxaloacetate. Orthophosphate + Oxaloacetate <=> H2O + Phosphoenolpyruvate + CO2 (R00345, EC 4.1.1.31). Catalysed by phosphoenolpyruvate carboxylase: swp_2053.
4) Oxaloacetate => (S)-Malate. (S)-Malate + NAD+ <=> Oxaloacetate + NADH + H+ (R00342, EC 1.1.1.37). Catalysed by malate dehydrogenase: swp_4100.
5) (S)-Malate <=> Fumarate. (S)-Malate <=> Fumarate + H2O (R01082, EC 4.2.1.2). Catalysed by fumarate hydratase, class I: swp_2633.
6) Fumarate <=> Succinate. Quinone + Succinate <=> Hydroquinone + Fumarate (R02164, EC 1.3.5.1). Catalysed by succinate dehydrogenase flavoprotein subunit: swp_0430; succinate dehydrogenase flavoprotein subunit: swp_2952; succinate dehydrogenase iron-sulfur subunit: swp_2950; succinate dehydrogenase cytochrome b subunit: swp_2955; succinate dehydrogenase membrane anchor subunit: swp_2953; succinate dehydrogenase iron-sulfur subunit: swp_0431; succinate dehydrogenase subunit C: swp_0428, swp_0429.
7) Succinate => Succinyl-CoA. ATP + Succinate + CoA <=> ADP + Orthophosphate + Succinyl-CoA (R00405, EC 6.2.1.5). Catalysed by succinyl-CoA synthetase alpha subunit: swp_2946; succinyl-CoA synthetase beta subunit: swp_2947.
8) Succinyl-CoA => 2-Oxoglutarate. Reaction R01197. No gene is listed for this step.
9) 2-Oxoglutarate => Isocitrate. Isocitrate + NADP+ <=> 2-Oxoglutarate + CO2 + NADPH + H+ (R00267, EC 1.1.1.42). Catalysed by isocitrate dehydrogenase: swp_1868.
10) Isocitrate => cis-Aconitate. Isocitrate <=> cis-Aconitate + H2O (R01900, EC 4.2.1.3). Catalysed by aconitate hydratase 2 / 2-methylisocitrate dehydratase: swp_4740.
11) cis-Aconitate => Citrate. Citrate <=> cis-Aconitate + H2O (R01325, EC 4.2.1.3). Catalysed by aconitate hydratase 2 / 2-methylisocitrate dehydratase: swp_4740.
12) Citrate => (3S)-Citryl-CoA. Reaction R01322. No gene is listed for this step.
13) (3S)-Citryl-CoA => Oxaloacetate + Acetyl-CoA. Reaction R00354. No gene is listed for this step.

## Further reactions
  Acetyl-CoA => Malonyl-CoA. ATP + Acetyl-CoA + HCO3- <=> ADP + Orthophosphate + Malonyl-CoA (R00742, EC 6.4.1.2). Catalysed by acetyl-CoA carboxylase biotin carboxyl carrier protein: swp_4618.
  Acetoacetyl-CoA => Acetyl-CoA. 2 Acetyl-CoA <=> CoA + Acetoacetyl-CoA (R00238, EC 2.3.1.9). Catalysed by acetyl-CoA C-acetyltransferase: swp_3387.
  Formate + Tetrahydrofolate => 10-Formyltetrahydrofolate. Tetrahydrofolate + Formate + ATP <=> ADP + Orthophosphate + 10-Formyltetrahydrofolate (R00943, EC 6.3.4.3). Catalysed by formate--tetrahydrofolate ligase: swp_0551.
  10-Formyltetrahydrofolate => 5,10-Methenyltetrahydrofolate. 5,10-Methenyltetrahydrofolate + H2O <=> 10-Formyltetrahydrofolate + H+ (R01655, EC 3.5.4.9). Catalysed by methylenetetrahydrofolate dehydrogenase (NADP+) / methenyltetrahydrofolate cyclohydrolase: swp_3263.
  5,10-Methenyltetrahydrofolate => 5,10-Methylenetetrahydrofolate. 5,10-Methylenetetrahydrofolate + NADP+ <=> 5,10-Methenyltetrahydrofolate + NADPH (R01220, EC 1.5.1.5). Catalysed by methylenetetrahydrofolate dehydrogenase (NADP+) / methenyltetrahydrofolate cyclohydrolase: swp_3263.
  Fumarate <=> Succinate. Succinate + 2 Ferricytochrome c <=> Fumarate + 2 Ferrocytochrome c (R13137, EC 1.3.2.4). Catalysed by fumarate reductase (cytochrome): swp_4352.
  Acetate => Acetyl-CoA. ATP + Acetate + CoA <=> AMP + Diphosphate + Acetyl-CoA (R00235, EC 6.2.1.1). Catalysed by acetyl-CoA synthetase: swp_1842.

## Modules complete in this genome
  Phosphate acetyltransferase-acetate kinase pathway, acetyl-CoA => acetate (M00579)
